Organism: Balaeniceps rex. Proteins placed by automatic annotation (unreviewed entries).

Sub-pathway: (R)-mevalonate from acetyl-CoA
Step 2 of 3: hydroxymethylglutaryl-CoA synthase (EC 2.3.3.10). Genes: Hmgcs1_0 (BALREX_R11995, A0A7L2U2V0), Hmgcs2 (BALREX_R04088, A0A7L2UIG9), Hmgcs1_1 (BALREX_R01900, A0A7L2UK22)
  acetoacetyl-CoA + acetyl-CoA + H2O = (3S)-3-hydroxy-3-methylglutaryl-CoA + CoA + H(+) [RHEA:10188]

Pathway: (R)-mevalonate biosynthesis (metabolic intermediate biosynthesis) in Balaeniceps rex.
